Organism: Chlorella sorokiniana. Proteins placed by automatic annotation (unreviewed entries).

Other members. Genes: C2E21_5972 (A0A2P6TMH1)

Pathway: 7,8-dihydroneopterin triphosphate biosynthesis (cofactor biosynthesis) in Chlorella sorokiniana.
